# Fructoselysine and Psicoselysine Degradation (SMP0645797)

Organism: Parabacteroides sp. 20_3
Category: Metabolite Pathway / Metabolic
Propagated by homology from SMP0002063

## Proteins
Adenosine kinase; N-acetylmuramic acid 6-phosphate etherase

## Genes in the diagram
DXC95_04900, DXC95_01135, murQ

## Compounds and other labels in the diagram
1-[(5-Amino-5-carboxypentyl)amino]-1-deoxyfructose; Adenosine diphosphate; Adenosine triphosphate; Fructoselysine; Fructoselysine-6-phosphate; Hydrogen Ion; L-Lysine; Phosphate; Water; β-D-Glucose 6-phosphate

## Summary
Fructosamines are compounds that result from glycation reactions between a sugar and a primary amine, followed by isomerization via the Amadori rearrangement. In fructoselysine degradation, fructoselysine firstly converts to 1-[(5-Amino-5-carboxypentyl)amino]-1-deoxyfructose by protein frlC, and then 1-[(5-Amino-5-carboxypentyl)amino]-1-deoxyfructose is transformed to fructoselysine-6-phosphate by fructoselysine kinase which is powered by ATP. Fructoselysine-6-phosphate finally degrades to β-D-Glucose 6-phosphate and L-lysine by fructoselysine 6-phosphate deglycase.